Pathway: Carbon fixation pathways in prokaryotes - Marinobacter similis
KEGG pathway msx00720
Organism: Marinobacter similis (Prokaryotes > Bacteria > other Gammaproteobacteria > Marinobacter)
Genes are placed on KEGG's reference pathway by orthology. The organism may not use every step.
Class: Metabolism > Energy metabolism

Phosphate acetyltransferase-acetate kinase pathway, acetyl-CoA => acetate (module M00579, complete in this genome):
1. Acetyl-CoA <=> Acetyl phosphate. Acetyl-CoA + Orthophosphate <=> CoA + Acetyl phosphate (R00230, EC 2.3.1.8). Catalysed by phosphate acetyltransferase: AU14_03070.
2. Acetyl phosphate <=> Acetate. ATP + Acetate <=> ADP + Acetyl phosphate (R00315, EC 2.7.2.1). Catalysed by acetate kinase: AU14_03065.

Further reactions:
- Acetyl-CoA => Malonyl-CoA. ATP + Acetyl-CoA + HCO3- <=> ADP + Orthophosphate + Malonyl-CoA (R00742, EC 6.4.1.2). Catalysed by acetyl-CoA carboxylase carboxyl transferase subunit alpha: AU14_17180; acetyl-CoA carboxylase biotin carboxyl carrier protein: AU14_18600.
- Succinate <=> Fumarate. Quinone + Succinate <=> Hydroquinone + Fumarate (R02164, EC 1.3.5.1). Catalysed by succinate dehydrogenase flavoprotein subunit: sdhA (AU14_02955); succinate dehydrogenase membrane anchor subunit: AU14_02960.
- Fumarate <=> (S)-Malate. (S)-Malate <=> Fumarate + H2O (R01082, EC 4.2.1.2). Catalysed by fumarate hydratase, class I: AU14_16615.
- Acetoacetyl-CoA => Acetyl-CoA. 2 Acetyl-CoA <=> CoA + Acetoacetyl-CoA (R00238, EC 2.3.1.9). Catalysed by acetyl-CoA C-acetyltransferase: AU14_10410, AU14_04605, AU14_12970, AU14_17980.
- Pyruvate => Phosphoenolpyruvate. ATP + Pyruvate + H2O <=> AMP + Phosphoenolpyruvate + Orthophosphate (R00199, EC 2.7.9.2). Catalysed by pyruvate, water dikinase: AU14_14690.
- Succinate => Succinyl-CoA. ATP + Succinate + CoA <=> ADP + Orthophosphate + Succinyl-CoA (R00405, EC 6.2.1.5). Catalysed by succinyl-CoA synthetase alpha subunit: AU14_02925; succinyl-CoA synthetase beta subunit: sucC (AU14_02930).
- Isocitrate => cis-Aconitate. Isocitrate <=> cis-Aconitate + H2O (R01900, EC 4.2.1.3). Catalysed by aconitate hydratase: AU14_07775.
- cis-Aconitate => Citrate. Citrate <=> cis-Aconitate + H2O (R01325, EC 4.2.1.3). Catalysed by aconitate hydratase: AU14_07775.
- 5,10-Methylenetetrahydrofolate => 5-Methyltetrahydrofolate. 5-Methyltetrahydrofolate + NAD+ <=> 5,10-Methylenetetrahydrofolate + NADH + H+ (R07168, EC 1.5.1.54). Catalysed by methylenetetrahydrofolate reductase (NADH): AU14_04950.
- Acetate => Acetyl-CoA. ATP + Acetate + CoA <=> AMP + Diphosphate + Acetyl-CoA (R00235, EC 6.2.1.1). Catalysed by acetyl-CoA synthetase: AU14_10280.

Modules complete in this genome:
- Phosphate acetyltransferase-acetate kinase pathway, acetyl-CoA => acetate (M00579)
